Organism: Vaccinium macrocarpon
Source: MapMan bin assignment (PLAZA 5.0)

Genes assigned to this bin (26):
vmacro22178 vmacro10564 vmacro01738 vmacro05395 vmacro17757 vmacro22277 vmacro22303 vmacro22996 vmacro20221 vmacro18442 vmacro21968 vmacro21848 vmacro10565 vmacro00017 vmacro05394 vmacro14136 vmacro23317 vmacro01864 vmacro11056 vmacro13350 vmacro20117 vmacro18441 vmacro20118 vmacro22468 vmacro13562
vmacro21054

MapMan bin: Enzyme classification > EC_3 hydrolases > EC_3.1 hydrolase acting on ester bond
Identifier: 50.3.1
Parent bin: Enzyme classification > EC_3 hydrolases
